Pathway: Taurine and hypotaurine metabolism - Campylobacter upsaliensis
KEGG pathway cux00430
Organism: Campylobacter upsaliensis (Prokaryotes > Bacteria > Campylobacterota > Campylobacter)
Genes are placed on KEGG's reference pathway by orthology. The organism may not use every step.
Class: Metabolism > Metabolism of other amino acids

## Phosphate acetyltransferase-acetate kinase pathway, acetyl-CoA => acetate (module M00579, complete in this genome)
Step 1: Acetyl-CoA <=> Acetyl phosphate. Acetyl-CoA + Orthophosphate <=> CoA + Acetyl phosphate (R00230, EC 2.3.1.8). Catalysed by phosphate acetyltransferase: pta (CUP3940_0851).
Step 2: Acetyl phosphate <=> Acetate. ATP + Acetate <=> ADP + Acetyl phosphate (R00315, EC 2.7.2.1). Catalysed by acetate kinase: ackA (CUP3940_0852).

## Modules complete in this genome
- Phosphate acetyltransferase-acetate kinase pathway, acetyl-CoA => acetate (M00579)
